Organism: Legionella israelensis. Proteins placed by automatic annotation (unreviewed entries).

Sub-pathway: CDP-diacylglycerol from sn-glycerol 3-phosphate
Step 3 of 3: phosphatidate cytidylyltransferase (EC 2.7.7.41). Genes: Lisr_2214 (A0A0W0V733)
  a 1,2-diacyl-sn-glycero-3-phosphate + CTP + H(+) = a CDP-1,2-diacyl-sn-glycerol + diphosphate [RHEA:16229]

Pathway: CDP-diacylglycerol biosynthesis (phospholipid metabolism) in Legionella israelensis.
